MapMan bin: DNA damage response > homologous recombination repair (HR) > single-strand annealing (SSA) pathway > protein factor (RAD51B)
Species: Miscanthus sinensis
Database: MapMan bin assignment (PLAZA 5.0)
Identifier: 14.3.8.1
Parent bin: DNA damage response > homologous recombination repair (HR) > single-strand annealing (SSA) pathway

Genes assigned to this bin (1):
- Misin17G026700
